Organism: Spirodela polyrhiza
Source: MapMan bin assignment (PLAZA 5.0)

Polypeptide (6):
Spipo0G0183000, Spipo1G0019000, Spipo0G0155600, Spipo0G0155700, Spipo4G0112300, Spipo0G0117300

MapMan bin: Phytohormone action > signalling peptides > CRP (cysteine-rich-peptide) category > EC1-peptide activity
Identifier: 11.10.2.5
Parent bin: Phytohormone action > signalling peptides > CRP (cysteine-rich-peptide) category
Child terms with annotated genes: Phytohormone action > signalling peptides > CRP (cysteine-rich-peptide) category > EC1-peptide activity > EC1-precursor polypeptide (6)
